# Lipid metabolism > glycerolipid metabolism > glycerolipid degradation > phospholipase activities > phospholipase A1 activities

Organism: Arabidopsis thaliana
Source: MapMan bin assignment (MapMan store resource 532)

Lipid metabolism > glycerolipid metabolism > glycerolipid degradation > phospholipase activities > phospholipase A1 activities > phospholipase A1 (PC-PLA1) (12):
AT1G06250, AT1G51440, AT2G30550, AT2G31100, AT2G31690, AT2G42690, DAD1, DGL, DLAH, DSEL, PLA-I{beta]2, PLA-I{gamma}1

Lipid metabolism > glycerolipid metabolism > glycerolipid degradation > phospholipase activities > phospholipase A1 activities > phospholipase A1 (PA-PLA1) (1):
SGR2

Lipid metabolism > glycerolipid metabolism > glycerolipid degradation > phospholipase activities > phospholipase A1 activities > phosphatidylglycerol lipase (PLIP1) (3):
- AT3G62590 (alpha/beta-Hydrolases superfamily protein)
- AT3G61680 (alpha/beta-Hydrolases superfamily protein)
- AT1G02660 (alpha/beta-Hydrolases superfamily protein)

Identifier: 5.2.10.2.1
Parent bin: Lipid metabolism > glycerolipid metabolism > glycerolipid degradation > phospholipase activities
Child terms with annotated genes: Lipid metabolism > glycerolipid metabolism > glycerolipid degradation > phospholipase activities > phospholipase A1 activities > phospholipase A1 (PC-PLA1) (12); Lipid metabolism > glycerolipid metabolism > glycerolipid degradation > phospholipase activities > phospholipase A1 activities > phospholipase A1 (PA-PLA1) (1); Lipid metabolism > glycerolipid metabolism > glycerolipid degradation > phospholipase activities > phospholipase A1 activities > phosphatidylglycerol lipase (PLIP1) (3)
